Cell wall organisation > pectin > rhamnogalacturonan I > modification and degradation
Brassica napus, MapMan bin assignment (PLAZA 5.0)

Identifier: 21.3.2.2
Parent bin: Cell wall organisation > pectin > rhamnogalacturonan I
Child terms with annotated genes: Cell wall organisation > pectin > rhamnogalacturonan I > modification and degradation > rhamnogalacturonan-I galactose oxidase (RUBY) (11); Cell wall organisation > pectin > rhamnogalacturonan I > modification and degradation > rhamnogalacturonan-I O-acetyltransferase (TBL) (6); Cell wall organisation > pectin > rhamnogalacturonan I > modification and degradation > beta-galactosidase (BGAL) (62); Cell wall organisation > pectin > rhamnogalacturonan I > modification and degradation > alpha-L-arabinofuranosidase activities (38); Cell wall organisation > pectin > rhamnogalacturonan I > modification and degradation > glycosyltransferase (MUCI70) (12)

Cell wall organisation > pectin > rhamnogalacturonan I > modification and degradation > rhamnogalacturonan-I galactose oxidase (RUBY) (11):
- C02p33920
- A07p16180
- A07p16190
- C07p23640
- A07p41170
- C05p18440
- C07p23610
- A06p16110
- A08p29620
- A02p20100
- C06p49590

Cell wall organisation > pectin > rhamnogalacturonan I > modification and degradation > rhamnogalacturonan-I O-acetyltransferase (TBL) (6):
- A03p34510
- A05p41920
- A10p20460
- C03p41970
- C05p61170
- C09p57090

Cell wall organisation > pectin > rhamnogalacturonan I > modification and degradation > beta-galactosidase (BGAL) (62):
A01p02460, A01p03550, A01p17420, A01p37540, A01p39830, A02p08900, A02p43010, A03p13110, A03p26370, A03p46000, A03p56490, A03p63230, A04p06630, A04p25310, A05p25000, A05p25010, A05p35670, A06p04550, A06p30430, A06p48970, A07p04380, A07p05030, A07p11800, A07p19030, A07p24590,
A07p25520, A07p26460, A07p26470, A07p30010, A10p07090, A10p19310, C01p02660, C01p03840, C01p21940, C01p47560, C01p50830, C02p14830, C02p62950, C03p15330, C03p31630, C03p57460, C03p62630, C04p22920, C04p40080, C04p62370, C05p30860, C05p38850, C05p54080, C06p01180, C06p25720,
C06p26010, C06p27490, C06p28850, C06p28860, C06p34430, C07p07000, C07p54710, C07p60870, C07p61640, C07p61660, C07p63670, C09p55490

Cell wall organisation > pectin > rhamnogalacturonan I > modification and degradation > alpha-L-arabinofuranosidase activities (38):
- A01p41510
- A02p38030
- A02p43370
- A03p36720
- A05p29960
- A06p31310
- A06p38380
- A07p04150
- A07p33760
- A07p43290
- A09p04790
- A09p08720
- A09p15060
- A10p01360
- A10p27020
- A10p27710
- A10p31130
- A10p31340
- C02p57230
- C02p63460
- C03p44350
- C03p61670
- C05p01340
- C05p45200
- C06p40180
- C06p43170
- C06p51970
- C07p39870
- C09p05190
- C09p09850
- C09p44750
- C09p56000
- C09p65360
- C09p66340
- C09p66710
- C09p67800
- C09p71730
- C09p71980

Cell wall organisation > pectin > rhamnogalacturonan I > modification and degradation > glycosyltransferase (MUCI70) (12):
- A04p25970
- A06p01270
- A07p11400
- A08p01840
- A08p25740
- A09p37830
- C03p74950
- C03p91000
- C04p63260
- C05p27050
- C06p08750
- C07p17180
